A KEGG organism pathway
Organism: Ignavibacterium album (Prokaryotes > Bacteria > Ignavibacteriota > Ignavibacterium)
Derived from the reference map by orthology, which does not show that the pathway is active here.

## Interactions and regulation (reference wiring, genes placed by orthology)
  Key: -> activation, -| inhibition, => induced expression, =| repressed expression, --- binding, -+- dissociation, ..> indirect effect, -/- lost interaction, ... state change.
  IALB_0218 [acrA]/IALB_0694 [acrA]/IALB_2854 [acrA] --- IALB_0173 [acrB] group (IALB_0173 [acrB], IALB_0217 [acrB], IALB_0693 [acrB], IALB_2837 [acrB], IALB_2855 [acrB])
  the complex of IALB_0218 [acrA]/IALB_0694 [acrA]/IALB_2854 [acrA] + IALB_0173 [acrB] group --- tolC group (tolC, IALB_0219 [tolC], IALB_1044 [tolC], IALB_2853 [tolC])
  lpxA -> KDO2-lipid A

## Genes
  IALB_0292: N-acetylmuramoyl-L-alanine amidase [K01448; EC 3.5.1.28]
  IALB_0890: Trypsin-like serine protease [K04771; EC 3.4.21.107]
  IALB_1484: Trypsin-like serine protease [K04771; EC 3.4.21.107]
  IALB_1757: Trypsin-like serine protease [K04771; EC 3.4.21.107]
  IALB_0218: Membrane-fusion protein [K03585]
  IALB_0694: Membrane-fusion protein [K03585]
  IALB_2854: Membrane-fusion protein [K03585]
  IALB_0173: Putative transporter [K18138]
  IALB_0217: Cation/multidrug efflux pump [K18138]
  IALB_0693: HAE1 family cation/multidrug efflux pump [K18138]
  IALB_2837: Cation/multidrug efflux pump [K18138]
  IALB_2855: Cation/multidrug efflux pump [K18138]
  IALB_0219: OMF family outer membrane protein [K12340]
  IALB_1044: Outer membrane protein [K12340]
  tolC (IALB_1701): Outer membrane protein TolC [K12340]
  IALB_2853: Outer membrane protein [K12340]
  lpxA (IALB_0579): UDP-N-acetylglucosamine acyltransferase [K00677; EC 2.3.1.129]

This pathway is Cationic antimicrobial peptide (CAMP) resistance - Ignavibacterium album.
KEGG pathway ial01503
Class: Human Diseases > Drug resistance: antimicrobial
